Inositol phosphate metabolism in Aeromonas bestiarum
Subsystem of Aeromonas_bestiarum_S14_bc14_testmultiplegenomes (TheMEMOLab/SalmonMicrobialGenomeAtlas_SMGA), a genome-scale metabolic model of Aeromonas bestiarum. It holds 3 reactions and 1 gene.

1. Myo-Inositol 1-Phosphatase, EC 3.1.3.25
   H2O + 1D-myo-inositol 1-phosphate(2-) -> myo-inositol + phosphate  (cytosol)
   Genes: Aeromonas_bestiarum_S14_bc14__testmultiplegenomes.RAST.CDS.2401

2. Myo-Inositol 3-Phosphatase, EC 3.1.3.25
   H2O + 1D-myo-inositol 3-phosphate(2-) -> myo-inositol + phosphate  (cytosol)
   Genes: Aeromonas_bestiarum_S14_bc14__testmultiplegenomes.RAST.CDS.2401

3. Myo-Inositol 4-Phosphatase, EC 3.1.3.25
   H2O + 1D-myo-inositol 4-phosphate(2-) -> myo-inositol + phosphate  (cytosol)
   Genes: Aeromonas_bestiarum_S14_bc14__testmultiplegenomes.RAST.CDS.2401